L-isoleucine biosynthesis in Natrialba chahannaoensis JCM 10990

Class: Amino-acid biosynthesis. Proteins placed by automatic annotation (unreviewed entries).

Sub-pathway: L-isoleucine from 2-oxobutanoate
Step 1 of 4: acetolactate synthase (EC 2.2.1.6). Genes: C482_15176 (M0AH66)
  2 pyruvate + H(+) = (2S)-2-acetolactate + CO2 [RHEA:25249]
Step 2 of 4: ketol-acid reductoisomerase (NADP(+)) (EC 1.1.1.86); ketol-acid reductoisomerase [NAD(P)(+)] (EC 1.1.1.383); ketol-acid reductoisomerase (NAD(+)) (EC 1.1.1.382). Genes: ilvC (C482_15186, M0AD97)
  (2R)-2,3-dihydroxy-3-methylbutanoate + NADP(+) = (2S)-2-acetolactate + NADPH + H(+) [RHEA:22068]
  (2R,3R)-2,3-dihydroxy-3-methylpentanoate + NADP(+) = (S)-2-ethyl-2-hydroxy-3-oxobutanoate + NADPH + H(+) [RHEA:13493]
  (2R)-2,3-dihydroxy-3-methylbutanoate + NAD(+) = (2S)-2-acetolactate + NADH + H(+) [RHEA:30627]
Step 3 of 4: dihydroxy-acid dehydratase (EC 4.2.1.9). Genes: ilvD (C482_08026, M0ARG5)
  (2R,3R)-2,3-dihydroxy-3-methylpentanoate = (S)-3-methyl-2-oxopentanoate + H2O [RHEA:27694]
  (2R)-2,3-dihydroxy-3-methylbutanoate = 3-methyl-2-oxobutanoate + H2O [RHEA:24809]
Step 4 of 4: branched-chain-amino-acid transaminase (EC 2.6.1.42). Genes: ilvE (C482_14961, M0AD58)
  L-isoleucine + 2-oxoglutarate = (S)-3-methyl-2-oxopentanoate + L-glutamate [RHEA:24801]
  L-valine + 2-oxoglutarate = 3-methyl-2-oxobutanoate + L-glutamate [RHEA:24813]
  L-leucine + 2-oxoglutarate = 4-methyl-2-oxopentanoate + L-glutamate [RHEA:18321]

Not placed at a step:
Other members. Genes: C482_15181 (M0ADV4), C482_06292 (M0AW69)
